Glyoxylate and dicarboxylate metabolism in Lactobacillus amylovorus GRL1118
Subsystem of AGORA2 Lactobacillus amylovorus GRL1118, a genome-scale metabolic model of Lactobacillus amylovorus GRL1118, version 2.01. It holds 6 reactions and 5 genes.
Reactions are grouped by the subsystem they have in other AGORA2 strains.

- 3-Ethylmalate + Coenzyme A + proton <=> Butanoyl-CoA + glyoxylate + Water in the cytoplasm. 3-Ethylmalate glyoxylate-lyase (CoA-butanoylating), encoded by LAB52_RS05545.
- glyoxylate + proton + Nicotinamide adenine dinucleotide - reduced => glycolate + Nicotinamide adenine dinucleotide in the cytoplasm. Glycolate dehydrogenase (NAD) (EC 1.1.1.26), encoded by (LAB52_RS04770 and LAB52_RS04770) or LAB52_RS04770.
- glyoxylate + proton + Nicotinamide adenine dinucleotide phosphate - reduced => glycolate + Nicotinamide adenine dinucleotide phosphate in the cytoplasm. Glycolate Dehydrogenase (NADP) (EC 1.1.1.79), encoded by LAB52_RS04770 and LAB52_RS04770.
- formyl-CoA(4-) + proton + oxalate(2-) => Formate + oxalyl-CoA in the cytoplasm. Formyl-CoA transferase (EC 2.8.3.16), encoded by frc.
- Carbon dioxide + glycolaldehyde => proton + 3-hydroxypyruvate in the cytoplasm. Glycoaldehyde:CO2 ligase (EC 4.1.1.40), encoded by LAB52_RS02415.
- ATP + D-glycerate => D-Glycerate 2-phosphate + ADP + proton in the cytoplasm. Glycerate Kinase (EC 2.7.1.165, 2.7.1.31), encoded by LAB52_RS05080 or LAB52_RS05080.